Pathway: Nitrogen metabolism - Candidatus Nitrosopumilus koreensis
KEGG pathway nkr00910
Organism: Candidatus Nitrosopumilus koreensis (Prokaryotes > Archaea > Nitrososphaerota > Nitrosopumilus)
Projected from a reference pathway through KEGG orthologs, so not all of it need apply to this organism.
Class: Metabolism > Energy metabolism

The biological process of the nitrogen cycle is a complex interplay among different microorganisms catalyzing different reactions, where nitrogen is found in various oxidation states ranging from +5 in nitrate to -3 in ammonia. The core nitrogen cycle involves four reduction pathways and two oxidation pathways. Nitrogen fixation is the process of reducing atmospheric molecular nitrogen to ammonia, a biologically useful reduced form incorporated into amino acids and other vital compounds. The ability of fixing atmospheric nitrogen by the nitrogenase enzyme complex is present in restricted prokaryotes (diazotrophs). The other reduction pathways are assimilatory nitrate reduction and dissimilatory nitrate reduction both for conversion to ammonia, and denitrification. Denitrification is a respiration in which nitrate or nitrite is reduced as a terminal electron acceptor under low oxygen or anoxic conditions, producing gaseous nitrogen compounds (N2, NO and N2O) to the atmosphere. The two oxidation pathways are nitrification and anaerobic ammonium oxidation (anammox). Nitrification is the oxidation of ammonia (NH3) with oxygen into nitrite followed by the oxidation of nitrite into nitrate. The first step is performed by ammonia-oxidizing microorganisms (e.g., Nitrosomonas and Nitrosococcus) and the second step by nitrite-oxidizing microorganisms (e.g., Nitrobacter). Anammox is a biochemical process of oxidizing ammonium (NH4+) into dinitrogen gas (N2) using nitrite as an electron acceptor. It occurs in the anammoxosome, a membrane bound compartment inside the cytoplasm, of anammox bacteria (e.g., Planctomycetes).

Reactions:
- Ammonia => Hydroxylamine. Ammonia + Oxygen + Ubiquinol <=> Hydroxylamine + H2O + Ubiquinone (R00148, EC 1.14.99.39). Catalysed by methane/ammonia monooxygenase subunit B: NKOR_08185; ammonia monooxygenase subunit A: NKOR_08170.
- Nitrite => Nitric oxide. Nitric oxide + H2O + Ferricytochrome c <=> Nitrite + Ferrocytochrome c + H+ (R00783, EC 1.7.2.1). Catalysed by nitrite reductase (NO-forming): NKOR_06265, NKOR_07190.
- Nitrite => Nitric oxide. Nitric oxide + H2O + Oxidized azurin <=> Nitrite + Reduced azurin + H+ (R00785, EC 1.7.2.1). Catalysed by nitrite reductase (NO-forming): NKOR_06265, NKOR_07190.

Other genes on the map:
- NKOR_08180: ammonia monooxygenase/methane monooxygenase subunit
